Organism: Rattus norvegicus (translated from human by orthology)

Regulation collected from pathway and interaction resources:
- Efna5 activates [this gene product] [CellCall, CellChatDB, CellPhoneDB, CellTalkDB, DLRP, EMBRACE, Fantom5, HPMR, HPRD, ICELLNET, Ramilowski2015, SIGNOR, STRING, SignaLink3, Wang, connectomeDB2020, iTALK; PMID 933086311416136, 15114347, 11416136, 9330863, 24003208, 11114742, 23331499, 9576626]
- Efna1 activates [this gene product] [CellCall, CellChatDB, CellPhoneDB, CellTalkDB, DLRP, EMBRACE, Fantom5, HPRD, ICELLNET, Ramilowski2015, SIGNOR, SignaLink3, connectomeDB2020, iTALK; PMID 10515610, 15114347, 24003208, 11114742, 17420126, 9576626, 23331499]
- A6J6E9 activates [this gene product] [CellCall, CellChatDB, CellPhoneDB, CellTalkDB, DLRP, EMBRACE, Fantom5, HPRD, ICELLNET, Ramilowski2015, SignaLink3, connectomeDB2020, iTALK; PMID 10515610, 15114347, 24003208, 11114742, 23331499, 9576626]
- Efna2 activates [this gene product] [CellCall, CellChatDB, CellPhoneDB, CellTalkDB, DLRP, EMBRACE, Fantom5, HPMR, ICELLNET, Ramilowski2015, SIGNOR, SignaLink3, Wang, connectomeDB2020, iTALK; PMID 9330863, 15114347, 24003208, 11114742, 23331499, 9576626]
- Efna3 activates [this gene product] [CellCall, CellChatDB, CellPhoneDB, CellTalkDB, DLRP, EMBRACE, Fantom5, HPMR, ICELLNET, Ramilowski2015, SIGNOR, SignaLink3, Wang, connectomeDB2020, iTALK; PMID 9330863, 15114347, 24003208, 11114742, 23331499, 9576626]
- A0A8I5ZYG5 acts on [this gene product] [Cellinker; PMID 32589946]
- [this gene product] activates [this gene product] [HPRD, Kinexus, PhosphoSite, SIGNOR, iPTMnet, phosphoELM; PMID 10498895]
- A0A0G2JSI8 regulates transcription of [this gene product] [HTRIdb; PMID 20610535]
- Meis2 induces transcription of [this gene product] [ExTRI, NTNU.Curated; PMID 17178831]
- Nfia induces transcription of [this gene product] [SIGNOR; PMID 31838646]
- Nfix induces transcription of [this gene product] [SIGNOR; PMID 31838646]

Target: Epha8
Identifier: F1LMX3